# ATG7
Organism: Homo sapiens
Evidence: text mining, prediction, high-throughput screens or automatic expansion of pathway diagrams; not curated as such by hand
Identifier: O95352
Protein name: Ubiquitin-like modifier-activating enzyme ATG7

Text-mined or predicted regulation:
E2F1 (Transcription factor E2F1) induces transcription of ATG7 [TFactS, DoRothEA confidence D; PMID 19657746]
Transcription factors without a cited paper, each regulates transcription of ATG7: CEBPA, CTCF, E2F4, EGR1, ESR1, ETS1, FOS, FOXA1, GATA2, GATA3, HNF4A, MITF, RUNX1, SOX2, TFAP2C, VDR [PAZAR, DoRothEA confidence D]; CEBPB [ENCODE-proximal]; IRF9, MAFB, SRF [ReMap, DoRothEA confidence D]; SPI1, STAT1 [ARACNe-GTEx, PAZAR, DoRothEA confidence D]